EMBL GEMs Lactobacillus silagei JCM 19001 IWT126: Aromatic Compounds Degradation, B Ketoadipate pathway
Organism: Lactobacillus silagei JCM 19001 IWT126
6 reactions and 2 genes.
The model file names no subsystems; reactions are grouped by the subsystem or pathway that their identifiers have in BiGG, VMH, KEGG or MetaCyc, so a group may be only a fragment of its pathway.

reaction | equation | compartment | EC | gene rule | PMID
4HBHYOX: 4 hydroxybenzoate NADPHoxygen oxidoreductase  3 hydroxylating | 4-Hydroxybenzoate + H+ + NADPH + O2 -> H2O + NADP+ + 3,4-Dihydroxybenzoate | cytosol | 1.14.13.33 | - | -
PCADYOX: Protocatechuate 3 4 dioxygenase | O2 + 3,4-Dihydroxybenzoate -> 2 H+ + Cis,cis-Butadiene-1,2,4-tricarboxylate | cytosol | 1.13.11.3 | - | -
MUCCY_kt: MUCCY kt | H+ + Cis,cis-Butadiene-1,2,4-tricarboxylate -> 4-Carboxymuconolactone | cytosol | 5.5.1.2 | - | -
4CMLCL_kt: 4CMLCL kt | H+ + 4-Carboxymuconolactone -> CO2 + 5-Oxo-4,5-dihydrofuran-2-acetate | cytosol | 4.1.1.44 | WP_054655269.1 | -
OXOAEL: 3-oxoadipate enol-lactone hydrolase | H2O + 5-Oxo-4,5-dihydrofuran-2-acetate -> H+ + 3-Oxoadipate | cytosol | 3.1.1.24 | WP_054653839.1 | -
3OADPCOAT: 3-oxoadipate CoA-transferase | Succinyl-CoA + 3-Oxoadipate -> 3-Oxoadipyl-CoA + Succinate | cytosol | 2.8.3.6 | - | -